Organism: Zootermopsis nevadensis. Proteins placed by automatic annotation (unreviewed entries).

Sub-pathway: hypotaurine from L-cysteine
Step 1 of 2: cysteine dioxygenase (EC 1.13.11.20). Genes: L798_07894 (A0A067R3M6)
  L-cysteine + O2 = 3-sulfino-L-alanine + H(+) [RHEA:20441]

Pathway: taurine biosynthesis (organosulfur biosynthesis) in Zootermopsis nevadensis.
